Oxidative Phosphorylation in Albimonas pacifica CGMCC 1 11030
Subsystem of EMBL GEMs Albimonas pacifica CGMCC 1 11030, a genome-scale metabolic model of Albimonas pacifica CGMCC 1 11030. It holds 25 reactions and 28 genes.
The model file names no subsystems; reactions are grouped by the subsystem or pathway that their identifiers have in BiGG, VMH, KEGG or MetaCyc, so a group may be only a fragment of its pathway.

1. Cytochrome oxidase bd (ubiquinol-8: 2 protons) (CYTBD)
   2 H+ [cytosol] + 0.5 O2 [cytosol] + Ubiquinol-8 [cytosol] → H2O [cytosol] + Ubiquinone-8 [cytosol] + 2 H+ [extracellular space]
   Genes: WP_092860197.1 and WP_092860198.1

2. Cytochrome oxidase bd (ubiquinol-8: 2 protons) (periplasm) (CYTBDpp)
   2 H+ [cytosol] + 0.5 O2 [cytosol] + Ubiquinol-8 [cytosol] → H2O [cytosol] + Ubiquinone-8 [cytosol] + 2 H+ [periplasm]
   Genes: WP_092860197.1 and WP_092860198.1

3. Formate dehydrogenase (quinone-8: 2 protons) (FDH2), EC 1.2.2.1
   Formate [cytosol] + 3 H+ [cytosol] + Ubiquinone-8 [cytosol] → CO2 [cytosol] + Ubiquinol-8 [cytosol] + 2 H+ [extracellular space]
   Genes: WP_092863874.1

4. Glycerol-3-phosphate dehydrogenase (ubiquinone-8) (G3PD5)
   Glycerol 3-phosphate + Ubiquinone-8 → Dihydroxyacetone phosphate + Ubiquinol-8  (cytosol)
   Genes: WP_092857530.1

5. Glucose dehydrogenase (ubiquinone-8 as acceptor) (periplasm) (GLCDpp)
   Ubiquinone-8 [cytosol] + D-Glucose [periplasm] + H2O [periplasm] → Ubiquinol-8 [cytosol] + D-Gluconate [periplasm] + H+ [periplasm]
   Genes: WP_092864455.1

6. Hydrogenase (ubiquinone-8: 2 protons) (HYD1)
   2 H+ [cytosol] + H2 [cytosol] + Ubiquinone-8 [cytosol] → Ubiquinol-8 [cytosol] + 2 H+ [extracellular space]
   Genes: WP_092860902.1 and WP_092860904.1 and WP_092860908.1

7. Hydrogenase (ubiquinone-8: 2 protons) (periplasm) (HYD1pp)
   2 H+ [cytosol] + H2 [cytosol] + Ubiquinone-8 [cytosol] → Ubiquinol-8 [cytosol] + 2 H+ [periplasm]
   Genes: WP_092860902.1 and WP_092860904.1 and WP_092860908.1

8. L-Lactate dehydrogenase (ubiquinone) (L_LACD2), EC 1.1.2.3
   L-Lactate + Ubiquinone-8 → Pyruvate + Ubiquinol-8  (cytosol)
   Genes: WP_092859898.1 or (WP_092860076.1 and WP_092860077.1 and WP_092860078.1)

9. NADPH Quinone Reductase (Ubiquinone-8) (NADPHQR2)
   H+ + NADPH + Ubiquinone-8 → NADP+ + Ubiquinol-8  (cytosol)
   Genes: WP_092857656.1 or WP_092863690.1

10. NAD transhydrogenase (NADTRHD), EC 1.6.1.3
   NAD+ + NADPH → NADH + NADP+  (cytosol)
   Genes: WP_092863592.1 and WP_092863595.1

11. Nitrite Reductase (NADH) (NTRIR2x), EC 1.7.1.4
   5 H+ + 3 NADH + Nitrite → 2 H2O + 3 NAD+ + Ammonium  (cytosol)
   Genes: WP_092863818.1 and WP_092863821.1

12. QRr
   H+ + NADPH + Ubiquinone → NADP+ + Ubiquinol  (cytosol)
   Genes: WP_092864535.1

13. NAD(P) transhydrogenase (THD2), EC 1.6.1.1
   NADH [cytosol] + NADP+ [cytosol] + 2 H+ [extracellular space] → 2 H+ [cytosol] + NAD+ [cytosol] + NADPH [cytosol]
   Genes: WP_092863592.1 and WP_092863595.1

14. NAD(P) transhydrogenase (periplasm) (THD2pp), EC 1.6.1.1
   NADH [cytosol] + NADP+ [cytosol] + 2 H+ [periplasm] → 2 H+ [cytosol] + NAD+ [cytosol] + NADPH [cytosol]
   Genes: WP_092863592.1 and WP_092863595.1

15. Thioredoxin reductase (NADPH) (TRDR), EC 1.8.1.9
   H+ + NADPH + Oxidized thioredoxin → NADP+ + Reduced thioredoxin  (cytosol)
   Genes: WP_092856713.1 or WP_092859716.1 or WP_092860459.1 or (WP_092856713.1 and WP_092860459.1) or (WP_092858361.1 and WP_092860459.1) or (WP_092859716.1 and WP_092860459.1)

16. CYO1a
   2 H+ [cytosol] + 2 Ferricytochrome c [cytosol] + Ubiquinol [cytosol] → 2 H+ [extracellular space] + 2 Ferrocytochrome c C42H53FeN8O6S2 [cytosol] + Ubiquinone [cytosol]

17. CYO1b
   0.5 O2 + 2 Ferrocytochrome c C42H53FeN8O6S2 → H2O + 2 Ferricytochrome c  (cytosol)
   Genes: WP_092863636.1 and WP_092863642.1 and WP_092863644.1 and WP_092864270.1

18. Cytochrome oxidase bd (menaquinol-8: 2 protons) (periplasm) (CYTBD2pp)
   2 H+ [cytosol] + Menaquinol 8 [cytosol] + 0.5 O2 [cytosol] → H2O [cytosol] + Menaquinone 8 [cytosol] + 2 H+ [periplasm]
   Genes: WP_092860197.1 and WP_092860198.1

19. Hydrogenase (menaquinone8: 2 protons) (periplasm) (HYD2pp)
   2 H+ [cytosol] + H2 [cytosol] + Menaquinone 8 [cytosol] → Menaquinol 8 [cytosol] + 2 H+ [periplasm]
   Genes: WP_092860902.1 and WP_092860904.1 and WP_092860908.1

20. L-Lactate dehydrogenase (menaquinone) (L_LACD3), EC 1.1.2.3
   L-Lactate + Menaquinone 8 → Menaquinol 8 + Pyruvate  (cytosol)
   Genes: WP_092859898.1 or (WP_092860076.1 and WP_092860077.1 and WP_092860078.1)

21. NADH dehydrogenase (menaquinone-8 & 0 protons) (NADH10)
   H+ + Menaquinone 8 + NADH → Menaquinol 8 + NAD+  (cytosol)
   Genes: WP_092861751.1

22. NADPH Quinone Reductase (Menaquinone-8) (NADPHQR3)
   H+ + Menaquinone 8 + NADPH → Menaquinol 8 + NADP+  (cytosol)
   Genes: WP_092861751.1

23. Hydrogenase (Demethylmenaquinone-8: 2 protons) (HYD3), EC 1.18.99.1
   2-Demethylmenaquinone 8 [cytosol] + 2 H+ [cytosol] + H2 [cytosol] → 2-Demethylmenaquinol 8 [cytosol] + 2 H+ [extracellular space]
   Genes: WP_092860902.1 and WP_092860904.1 and WP_092860908.1

24. Tetrathionate Dehydrogenase Demethylmenaquinol 8 periplasm (TETDHpp2)
   2-Demethylmenaquinol 8 [cytosol] + Tetrathionate [periplasm] → 2-Demethylmenaquinone 8 [cytosol] + 2 H+ [periplasm] + 2 Thiosulfate [periplasm]

25. Hydrogenase (Demethylmenaquinone-8: 2 protons) (periplasm) (HYD3pp), EC 1.18.99.1
   2-Demethylmenaquinone 8 [cytosol] + 2 H+ [cytosol] + H2 [cytosol] → 2-Demethylmenaquinol 8 [cytosol] + 2 H+ [periplasm]
   Genes: WP_092860902.1 and WP_092860904.1 and WP_092860908.1